Pathway: Propanoate metabolism - Spirosoma radiotolerans
KEGG pathway srd00640
Organism: Spirosoma radiotolerans (Prokaryotes > Bacteria > Bacteroidota > Spirosoma)
Genes are placed on KEGG's reference pathway by orthology. The organism may not use every step.
Only part of this genome's gene assignments is listed here.
Class: Metabolism > Carbohydrate metabolism

Propanoyl-CoA metabolism, propanoyl-CoA => succinyl-CoA (module M00741, partly present):
1. Propanoyl-CoA => (S)-Methylmalonyl-CoA. ATP + Propanoyl-CoA + HCO3- <=> ADP + Orthophosphate + (S)-Methylmalonyl-CoA (R01859, EC 6.4.1.3). Catalysed by propionyl-CoA carboxylase beta subunit: SD10_10495.
2. (S)-Methylmalonyl-CoA <=> (R)-Methylmalonyl-CoA. (R)-Methylmalonyl-CoA <=> (S)-Methylmalonyl-CoA (R02765, EC 5.1.99.1). Catalysed by methylmalonyl-CoA/ethylmalonyl-CoA epimerase: SD10_25140.
3. (R)-Methylmalonyl-CoA <=> Succinyl-CoA (R00833, EC 5.4.99.2). Catalysed by methylmalonyl-CoA mutase: SD10_03615, SD10_03620.

Further reactions:
  Propenoyl-CoA <=> 3-Hydroxypropionyl-CoA. 3-Hydroxypropionyl-CoA <=> Propenoyl-CoA + H2O (R03045, EC 4.2.1.17). Catalysed by 3-hydroxyacyl-CoA dehydrogenase / enoyl-CoA hydratase / 3-hydroxybutyryl-CoA epimerase: SD10_01220.
  3-Oxopropanoate => Acetyl-CoA. 3-Oxopropanoate + CoA + NAD+ <=> Acetyl-CoA + CO2 + NADH + H+ (R00705, EC 1.2.1.18, 1.2.1.27). Catalysed by malonate-semialdehyde dehydrogenase (acetylating) / methylmalonate-semialdehyde dehydrogenase: SD10_12030.
  3-Oxopropanoate => Acetyl-CoA. 3-Oxopropanoate + CoA + NADP+ <=> Acetyl-CoA + CO2 + NADPH + H+ (R00706, EC 1.2.1.18). Catalysed by malonate-semialdehyde dehydrogenase (acetylating) / methylmalonate-semialdehyde dehydrogenase: SD10_12030.
  Propanoyl-CoA <=> Propionyladenylate. Propionyladenylate + CoA <=> AMP + Propanoyl-CoA (R00926, EC 6.2.1.1). Catalysed by acetyl-CoA synthetase: SD10_15500.
  Propionyladenylate <=> Propanoate. ATP + Propanoate <=> Diphosphate + Propionyladenylate (R01354, EC 6.2.1.1). Catalysed by acetyl-CoA synthetase: SD10_15500.
  Enzyme N6-(dihydrolipoyl)lysine => Enzyme N6-(lipoyl)lysine. Enzyme N6-(dihydrolipoyl)lysine + NAD+ <=> Enzyme N6-(lipoyl)lysine + NADH + H+ (R07618, EC 1.8.1.4). Catalysed by dihydrolipoyl dehydrogenase: SD10_22845, SD10_25420.
  Acetyl-CoA => Malonyl-CoA. ATP + Acetyl-CoA + HCO3- <=> ADP + Orthophosphate + Malonyl-CoA (R00742, EC 6.4.1.2). Catalysed by acetyl-CoA carboxylase, biotin carboxylase subunit: SD10_26545; acetyl-CoA carboxylase carboxyl transferase subunit alpha: SD10_14490; acetyl-CoA carboxylase carboxyl transferase subunit beta: SD10_23800.
  (S)-Methylmalonate semialdehyde => Propanoyl-CoA. (S)-Methylmalonate semialdehyde + CoA + NAD+ <=> Propanoyl-CoA + CO2 + NADH + H+ (R00935, EC 1.2.1.27). Catalysed by malonate-semialdehyde dehydrogenase (acetylating) / methylmalonate-semialdehyde dehydrogenase: SD10_12030.
  Succinate <=> Succinyl-CoA. ATP + Succinate + CoA <=> ADP + Orthophosphate + Succinyl-CoA (R00405, EC 6.2.1.5). Catalysed by succinyl-CoA synthetase alpha subunit: SD10_17345; succinyl-CoA synthetase beta subunit: sucC (SD10_18370).
